One subsystem of AGORA2 Eubacterium desmolans ATCC 43058, a genome-scale metabolic model of Eubacterium desmolans ATCC 43058, version 2.01: 12 reactions and 8 genes.

reaction | equation | compartment | EC | gene rule | PMID
1-deoxy-D-xylulose 5-phosphate synthase | Glyceraldehyde 3-phosphate + proton + Pyruvate → Carbon dioxide + 1-deoxy-D-xylulose 5-phosphate | cytosol | 4.1.3.37 | g.241166.CDS.170 | -
1-deoxy-D-xylulose reductoisomerase, reversible | 1-deoxy-D-xylulose 5-phosphate + proton + Nicotinamide adenine dinucleotide phosphate - reduced ⇌ 2-C-methyl-D-erythritol 4-phosphate + Nicotinamide adenine dinucleotide phosphate | cytosol | 1.1.1.267 | g.241166.CDS.1904 | -
2-C-methyl-D-erythritol 4-phosphate cytidylyltransferase | 2-C-methyl-D-erythritol 4-phosphate + CTP + proton → 4-(cytidine 5-diphospho)-2-C-methyl-D-erythritol + Diphosphate | cytosol | 2.7.7.60 | g.241166.CDS.1429 | -
4-(cytidine 5-diphospho)-2-C-methyl-D-erythritol kinase | 4-(cytidine 5-diphospho)-2-C-methyl-D-erythritol + ATP → 2-phospho-4-(cytidine 5-diphospho)-2-C-methyl-D-erythritol + ADP + proton | cytosol | 2.7.1.148 | g.241166.CDS.1093 | -
2-C-methyl-D-erythritol 2,4-cyclodiphosphate synthase | 2-phospho-4-(cytidine 5-diphospho)-2-C-methyl-D-erythritol → 2-C-methyl-D-erythritol 2,4-cyclodiphosphate + CMP | cytosol | 4.6.1.12 | g.241166.CDS.1302 | -
2C-methyl-D-erythritol 2,4 cyclodiphosphate dehydratase | 2-C-methyl-D-erythritol 2,4-cyclodiphosphate + Nicotinamide adenine dinucleotide - reduced → 1-hydroxy-2-methyl-2-(E)-butenyl 4-diphosphate + Water + Nicotinamide adenine dinucleotide | cytosol | 1.17.7.1 | g.241166.CDS.1689 | -
1-hydroxy-2-methyl-2-(E)-butenyl 4-diphosphate reductase (dmpp) | 1-hydroxy-2-methyl-2-(E)-butenyl 4-diphosphate + proton + Nicotinamide adenine dinucleotide - reduced → Dimethylallyl diphosphate + Water + Nicotinamide adenine dinucleotide | cytosol | 1.17.1.2 | - | -
1-hydroxy-2-methyl-2-(E)-butenyl 4-diphosphate reductase (ipdp) | 1-hydroxy-2-methyl-2-(E)-butenyl 4-diphosphate + proton + Nicotinamide adenine dinucleotide - reduced → Water + Isopentenyl diphosphate + Nicotinamide adenine dinucleotide | cytosol | 1.17.1.2 | - | -
geranylgeranyltranstransferase | 2-trans,6-trans,10-trans-geranylgeranyl diphosphate(3-) + Isopentenyl diphosphate → all-trans-Pentaprenyl diphosphate + Diphosphate | cytosol | 2.5.1.81 | g.241166.CDS.522 or g.241166.CDS.2159 | -
trans-pentaprenyltranstransferase | Isopentenyl diphosphate + all-trans-Pentaprenyl diphosphate → all-trans-Hexaprenyl diphosphate + Diphosphate | cytosol | 2.5.1.90 | g.241166.CDS.522 or g.241166.CDS.2159 | -
trans-hexaprenyltranstransferase | all-trans-Hexaprenyl diphosphate + Isopentenyl diphosphate → all-trans-Heptaprenyl diphosphate + Diphosphate | cytosol | 2.5.1.30 | g.241166.CDS.522 or (unknown gene and g.241166.CDS.2159) | -
all-trans-Heptaprenyltransferase | all-trans-Heptaprenyl diphosphate + Isopentenyl diphosphate → all-trans-Octaprenyl diphosphate + Diphosphate | cytosol | 2.5.1.90 | g.241166.CDS.522 | -

Genes: g.241166.CDS.1093, g.241166.CDS.1904, g.241166.CDS.170, g.241166.CDS.522, g.241166.CDS.2159, g.241166.CDS.1689, g.241166.CDS.1302, g.241166.CDS.1429

Subsystem: Terpenoid backbone biosynthesis